Organism: Calamus simplicifolius
Source: MapMan bin assignment (PLAZA 5.0)

Genes assigned to this bin (1):
- CALSI_Maker00040149

MapMan bin: Protein modification > phosphorylation > protein kinase (BUB)
Identifier: 18.4.8
Parent bin: Protein modification > phosphorylation
